Pathway: Lysine biosynthesis - Pseudomonas marincola
KEGG pathway pmao00300
Organism: Pseudomonas marincola (Prokaryotes > Bacteria > other Gammaproteobacteria > Pseudomonas)
Derived from the reference map by orthology, which does not show that the pathway is active here.
Only part of this genome's gene assignments is listed here.
Class: Metabolism > Amino acid metabolism

[Lysine biosynthesis, succinyl-DAP pathway, aspartate => lysine (module M00016, complete in this genome)]
Step 1: L-Aspartate => 4-Phospho-L-aspartate. ATP + L-Aspartate <=> ADP + 4-Phospho-L-aspartate (R00480, EC 2.7.2.4). Catalysed by aspartate kinase: PMYSY11_3158.
Step 2: 4-Phospho-L-aspartate => L-Aspartate 4-semialdehyde. L-Aspartate 4-semialdehyde + Orthophosphate + NADP+ <=> 4-Phospho-L-aspartate + NADPH + H+ (R02291, EC 1.2.1.11). Catalysed by aspartate-semialdehyde dehydrogenase: asd (PMYSY11_2926).
Step 3: L-Aspartate 4-semialdehyde => (2S,4S)-4-Hydroxy-2,3,4,5-tetrahydrodipicolinate. L-Aspartate 4-semialdehyde + Pyruvate <=> (2S,4S)-4-Hydroxy-2,3,4,5-tetrahydrodipicolinate + H2O (R10147, EC 4.3.3.7). Catalysed by 4-hydroxy-tetrahydrodipicolinate synthase: dapA (PMYSY11_1529).
Step 4: (2S,4S)-4-Hydroxy-2,3,4,5-tetrahydrodipicolinate => 2,3,4,5-Tetrahydrodipicolinate. 2,3,4,5-Tetrahydrodipicolinate + NAD+ + H2O <=> (2S,4S)-4-Hydroxy-2,3,4,5-tetrahydrodipicolinate + NADH + H+ (R04198, EC 1.17.1.8). Catalysed by 4-hydroxy-tetrahydrodipicolinate reductase: dapB (PMYSY11_3685). Alternatively: 2,3,4,5-Tetrahydrodipicolinate + NADP+ + H2O <=> (2S,4S)-4-Hydroxy-2,3,4,5-tetrahydrodipicolinate + NADPH + H+ (R04199, EC 1.17.1.8). Catalysed by 4-hydroxy-tetrahydrodipicolinate reductase: dapB.
Step 5: 2,3,4,5-Tetrahydrodipicolinate => N-Succinyl-2-L-amino-6-oxoheptanedioate. Succinyl-CoA + 2,3,4,5-Tetrahydrodipicolinate + H2O <=> CoA + N-Succinyl-2-L-amino-6-oxoheptanedioate (R04365, EC 2.3.1.117). Catalysed by 2,3,4,5-tetrahydropyridine-2,6-dicarboxylate N-succinyltransferase: dapD (PMYSY11_3277).
Step 6: N-Succinyl-2-L-amino-6-oxoheptanedioate <=> N-Succinyl-LL-2,6-diaminoheptanedioate. N-Succinyl-LL-2,6-diaminoheptanedioate + 2-Oxoglutarate <=> N-Succinyl-2-L-amino-6-oxoheptanedioate + L-Glutamate (R04475, EC 2.6.1.17). Catalysed by N-succinyldiaminopimelate aminotransferase: PMYSY11_3275.
Step 7: N-Succinyl-LL-2,6-diaminoheptanedioate => LL-2,6-Diaminoheptanedioate. N-Succinyl-LL-2,6-diaminoheptanedioate + H2O <=> Succinate + LL-2,6-Diaminoheptanedioate (R02734, EC 3.5.1.18). Catalysed by succinyl-diaminopimelate desuccinylase: dapE (PMYSY11_3282).
Step 8: LL-2,6-Diaminoheptanedioate <=> meso-2,6-Diaminoheptanedioate (R02735, EC 5.1.1.7). Catalysed by diaminopimelate epimerase: dapF (PMYSY11_4242).
Step 9: meso-2,6-Diaminoheptanedioate => L-Lysine. meso-2,6-Diaminoheptanedioate <=> L-Lysine + CO2 (R00451, EC 4.1.1.20). Catalysed by diaminopimelate decarboxylase: lysA (PMYSY11_4241).

[Further reactions]
meso-2,6-Diaminoheptanedioate => UDP-N-acetylmuramoyl-L-alanyl-gamma-D-glutamyl-meso-2,6-diaminopimelate. ATP + UDP-N-acetylmuramoyl-L-alanyl-D-glutamate + meso-2,6-Diaminoheptanedioate <=> ADP + Orthophosphate + UDP-N-acetylmuramoyl-L-alanyl-gamma-D-glutamyl-meso-2,6-diaminopimelate (R02788, EC 6.3.2.13). Catalysed by UDP-N-acetylmuramoyl-L-alanyl-D-glutamate--2,6-diaminopimelate ligase: murE (PMYSY11_1113).
UDP-N-acetylmuramoyl-L-alanyl-gamma-D-glutamyl-meso-2,6-diaminopimelate => UDP-N-acetylmuramoyl-L-alanyl-D-glutamyl-6-carboxy-L-lysyl-D-alanyl-D-alanine. ATP + UDP-N-acetylmuramoyl-L-alanyl-gamma-D-glutamyl-meso-2,6-diaminopimelate + D-Alanyl-D-alanine <=> ADP + Orthophosphate + UDP-N-acetylmuramoyl-L-alanyl-D-glutamyl-6-carboxy-L-lysyl-D-alanyl-D-alanine (R04617, EC 6.3.2.10). Catalysed by UDP-N-acetylmuramoyl-tripeptide--D-alanyl-D-alanine ligase: murF (PMYSY11_1114).
L-Homoserine <=> L-Aspartate 4-semialdehyde. L-Homoserine + NAD+ <=> L-Aspartate 4-semialdehyde + NADH + H+ (R01773, EC 1.1.1.3). Catalysed by homoserine dehydrogenase: hom (PMYSY11_3355).
L-Homoserine <=> L-Aspartate 4-semialdehyde. L-Homoserine + NADP+ <=> L-Aspartate 4-semialdehyde + NADPH + H+ (R01775, EC 1.1.1.3). Catalysed by homoserine dehydrogenase: hom.

[Modules complete in this genome]
Lysine biosynthesis, succinyl-DAP pathway, aspartate => lysine (M00016)
